Pathway: Vitamin B6 metabolism - Pseudomonas luteola
KEGG pathway plul00750
Organism: Pseudomonas luteola (Prokaryotes > Bacteria > other Gammaproteobacteria > Pseudomonas)
Derived from the reference map by orthology, which does not show that the pathway is active here.
Class: Metabolism > Metabolism of cofactors and vitamins

Pyridoxal phosphate biosynthesis, erythrose-4P => pyridoxal-P (module M00124, complete in this genome)
(1) D-Erythrose 4-phosphate <=> 4-Phospho-D-erythronate. D-Erythrose 4-phosphate + NAD+ + H2O <=> 4-Phospho-D-erythronate + NADH + H+ (R01825, EC 1.2.1.72). Catalysed by D-erythrose 4-phosphate dehydrogenase: epd (FOB45_26540).
(2) 4-Phospho-D-erythronate <=> 2-Oxo-3-hydroxy-4-phosphobutanoate. 4-Phospho-D-erythronate + NAD+ <=> 2-Oxo-3-hydroxy-4-phosphobutanoate + NADH + H+ (R04210, EC 1.1.1.290). Catalysed by erythronate-4-phosphate dehydrogenase: pdxB (FOB45_13015).
(3) 2-Oxo-3-hydroxy-4-phosphobutanoate <=> O-Phospho-4-hydroxy-L-threonine. O-Phospho-4-hydroxy-L-threonine + 2-Oxoglutarate <=> 2-Oxo-3-hydroxy-4-phosphobutanoate + L-Glutamate (R05085, EC 2.6.1.52). Catalysed by phosphoserine aminotransferase: serC (FOB45_17715).
(4) O-Phospho-4-hydroxy-L-threonine => 2-Amino-3-oxo-4-phosphonooxybutyrate. O-Phospho-4-hydroxy-L-threonine + NAD+ <=> 2-Amino-3-oxo-4-phosphonooxybutyrate + NADH + H+ (R05681, EC 1.1.1.262). Catalysed by 4-hydroxythreonine-4-phosphate dehydrogenase: pdxA (FOB45_07150).
(5) 2-Amino-3-oxo-4-phosphonooxybutyrate => 3-Amino-2-oxopropyl phosphate. 2-Amino-3-oxo-4-phosphonooxybutyrate <=> 3-Amino-2-oxopropyl phosphate + CO2 (R07406, EC 1.1.1.262). Catalysed by 4-hydroxythreonine-4-phosphate dehydrogenase: pdxA.
(6) 3-Amino-2-oxopropyl phosphate => Pyridoxine phosphate. 3-Amino-2-oxopropyl phosphate + 1-Deoxy-D-xylulose 5-phosphate <=> Pyridoxine phosphate + Orthophosphate + 2 H2O (R05838, EC 2.6.99.2). Catalysed by pyridoxine 5-phosphate synthase: pdxJ (FOB45_18795).
(7) Pyridoxine phosphate => Pyridoxal phosphate. Pyridoxine phosphate + Oxygen <=> Hydrogen peroxide + Pyridoxal phosphate (R00278, EC 1.4.3.5). Catalysed by pyridoxamine 5'-phosphate oxidase: pdxH (FOB45_12150).

Further reactions
  O-Phospho-4-hydroxy-L-threonine => 4-Hydroxy-L-threonine. O-Phospho-4-hydroxy-L-threonine + H2O <=> 4-Hydroxy-L-threonine + Orthophosphate (R05086, EC 4.2.3.1). Catalysed by threonine synthase: FOB45_19025.
  Pyridoxal => Pyridoxal phosphate. ATP + Pyridoxal <=> ADP + Pyridoxal phosphate (R00174, EC 2.7.1.35). Catalysed by pyridoxine kinase: pdxY (FOB45_10845).
  Pyridoxine <=> Pyridoxal. Pyridoxine + Oxygen <=> Pyridoxal + Hydrogen peroxide (R01711, EC 1.4.3.5). Catalysed by pyridoxamine 5'-phosphate oxidase: pdxH.
  Pyridoxine => Pyridoxine phosphate. ATP + Pyridoxine <=> ADP + Pyridoxine phosphate (R01909, EC 2.7.1.35). Catalysed by pyridoxine kinase: pdxY.
  Pyridoxamine phosphate => Pyridoxal phosphate. Pyridoxamine phosphate + H2O + Oxygen <=> Pyridoxal phosphate + Ammonia + Hydrogen peroxide (R00277, EC 1.4.3.5). Catalysed by pyridoxamine 5'-phosphate oxidase: pdxH.
  Pyridoxamine <=> Pyridoxal. Pyridoxamine + H2O + Oxygen <=> Pyridoxal + Ammonia + Hydrogen peroxide (R01710, EC 1.4.3.5). Catalysed by pyridoxamine 5'-phosphate oxidase: pdxH.
  Pyridoxamine => Pyridoxamine phosphate. ATP + Pyridoxamine <=> ADP + Pyridoxamine phosphate (R02493, EC 2.7.1.35). Catalysed by pyridoxine kinase: pdxY.

Modules complete in this genome
  Pyridoxal phosphate biosynthesis, erythrose-4P => pyridoxal-P (M00124)
